Motor proteins - Onychostoma macrolepis
KEGG pathway omc04814
Organism: Onychostoma macrolepis (Eukaryotes > Animals > Fishes > Cypriniformes)
The steps and any description are KEGG's general ones. This genome's genes are matched to them by orthology.
Class: Cellular Processes > Cell motility

Genes:
  dctn1a (131543944): dynactin subunit 1a isoform X1 [K04648]
  dctn1b (131552542): dynactin subunit 1 isoform X1 [K04648]
  actb2 (131537017): actin, cytoplasmic 2 [K05692]
  actb1 (131549288): actin, cytoplasmic 1 [K05692]
  myl1 (131547403): myosin light chain 1, skeletal muscle isoform [K05738]
  tnnc1b (131531871): troponin C type 1b (slow) [K05865]
  tnnc1a (131532665): troponin C type 1a (slow) [K05865]
  tuba1c (131532222): tubulin alpha-1C chain [K07374]
  tuba1a (131532290): tubulin alpha-1A chain [K07374]
  131532291: tubulin alpha-1C chain [K07374]
  tuba8l2 (131538389): tubulin, alpha 8 like 2 [K07374]
  131542213: tubulin alpha-1A chain-like [K07374]
  tuba8l4 (131542214): tubulin, alpha 8 like 4 [K07374]
  tuba5 (131545288): tubulin alpha 5 [K07374]
  131547279: tubulin alpha chain-like [K07374]
  131547280: tubulin alpha-1D chain-like [K07374]
  tuba7l (131547889): LOW QUALITY PROTEIN: tubulin, alpha 7 like [K07374]
  131548963: tubulin alpha-1B chain-like [K07374]
  tuba4l (131551752): LOW QUALITY PROTEIN: tubulin, alpha 4 like [K07374]
  tubb5 (131521522): tubulin beta-5 chain isoform X1 [K07375]
  tubb2 (131531569): tubulin beta-2A chain [K07375]
  tubb6 (131533657): tubulin, beta 6 class V [K07375]
  zgc:65894 (131536235): tubulin beta chain [K07375]
  tubb4bl (131537952): tubulin beta-4B chain isoform X1 [K07375]
  tubb4ba (131541092): beta-tubulin family protein [K07375]
  tubb1 (131542088): tubulin beta-1 chain isoform X1 [K07375]
  tubb2b (131545478): tubulin beta-2b chain [K07375]
  131553093: tubulin beta chain [K07375]
  myo3a (131533686): myosin-IIIa isoform X1 [K08834; EC 2.7.11.1]
  myo3b (131546908): myosin-IIIb isoform X1 [K08834; EC 2.7.11.1]
  myl2a (131541642): myosin regulatory light chain 2a [K10351]
  myl2b (131545696): myosin, light chain 2b, regulatory, cardiac, slow [K10351]
  myh9b (131537797): myosin-9 isoform X1 [K10352]
  myh9a (131541901): myosin-9a isoform X1 [K10352]
  myh10 (131541905): myosin-10 isoform X1 [K10352]
  myh11a (131543018): myosin-11a isoform X1 [K10352]
  myo1eb (131522376): myosin IEb [K10356]
  myo1g (131525587): LOW QUALITY PROTEIN: unconventional myosin-Ig [K10356]
  myo1ca (131540858): unconventional myosin-Ic isoform X1 [K10356]
  myo1hb (131540861): unconventional myosin-Ih isoform X1 [K10356]
  myo1ha (131541305): unconventional myosin-Ih isoform X1 [K10356]
  myo1ea (131543426): unconventional myosin-Ie isoform X1 [K10356]
  myo1f (131546173): unconventional myosin-If [K10356]
  myo1b (131546766): unconventional myosin-Ib isoform X1 [K10356]
  myo1d (131550619): unconventional myosin-Id [K10356]
  myo1cb (131554423): myosin Ic, paralog b isoform X1 [K10356]
  myo5aa (131524096): unconventional myosin-Va isoform X1 [K10357]
  myo5b (131528866): unconventional myosin-Vb isoform X1 [K10357]
  si:dkey-110c1.10 (131530069): unconventional myosin-Vb [K10357]
  myo5ab (131534089): LOW QUALITY PROTEIN: unconventional myosin-Va [K10357]
  myo5c (131534787): unconventional myosin-Vc [K10357]
  myo6b (131523164): myosin VIb isoform X1 [K10358]
  myo6a (131526799): myosin VIa isoform X1 [K10358]
  myo7aa (131524736): myosin VIIAa [K10359]
  myo7ab (131528744): unconventional myosin-VIIa isoform X1 [K10359]
  myo9b (131524025): unconventional myosin-IXb isoform X1 [K10360]
  myo9bl (131529891): si:zfos-588f8.1 isoform X1 [K10360]
  myo9aa (131543565): unconventional myosin-IXAa isoform X1 [K10360]
  myo15aa (131538103): unconventional myosin-XV isoform X1 [K10361]
  myo15ab (131544038): LOW QUALITY PROTEIN: unconventional myosin-XV [K10361]
  myo15b (131551524): LOW QUALITY PROTEIN: unconventional myosin-XV [K10361]
  131520887: LOW QUALITY PROTEIN: unconventional myosin-XVIIIa-like [K10362]
  131547946: unconventional myosin-XVIIIb-like isoform X1 [K10362]
  myo18aa (131548130): unconventional myosin-XVIIIa isoform X1 [K10362]
  capza1a (131542785): F-actin-capping protein subunit alpha-1a [K10364]
  capza1b (131545738): F-actin-capping protein subunit alpha-1b [K10364]
  capzb (131529955): F-actin-capping protein subunit beta isoform X1 [K10365]
  tnni1c (131524390): troponin I, skeletal, slow c [K10371]
  tnni1a (131532098): troponin I, slow skeletal muscle isoform X1 [K10371]
  131534128: troponin I, slow skeletal muscle-like [K10371]
  tnni4b.1 (131534271): troponin I, slow skeletal muscle [K10371]
  131534272: troponin I, slow skeletal muscle-like isoform X1 [K10371]
  tnni4b.2 (131534274): troponin I4b, tandem duplicate 2 [K10371]
  tnni1d (131539058): troponin I, skeletal, slow d [K10371]
  tnni4a (131539624): troponin I4a [K10371]
  tnni1b (131542176): troponin I type 1b (skeletal, slow) [K10371]
  tnnt1 (131536728): troponin T, slow skeletal muscle [K10372]
  tpm3 (131525536): tropomyosin alpha-3 chain isoform X1 [K10373]
  tpm1 (131533898): tropomyosin alpha-1 chain isoform X1 [K10373]
  tpma (131543992): tropomyosin alpha-1 chain [K10373]
  tpm2 (131548108): tropomyosin beta chain isoform X1 [K10373]
  tpm4a (131529971): tropomyosin 4a isoform X1 [K10375]
  tpm4b (131550832): tropomyosin 4b isoform X1 [K10375]
  tubg1 (131537645): LOW QUALITY PROTEIN: tubulin gamma-1 chain [K10389]
  tubd1 (131520422): tubulin delta chain isoform X1 [K10390]
  tube1 (131527507): tubulin epsilon chain isoform X1 [K10391]
  kif1ab (131523207): kinesin-like protein KIF1A isoform X1 [K10392]
  kif1b (131531482): kinesin-like protein KIF1B isoform X1 [K10392]
  si:ch73-375g18.1 (131531763): kinesin-like protein KIF1C [K10392]
  kif1ca (131540662): kinesin-like protein KIF1C [K10392]
  kif1aa (131542753): kinesin-like protein KIF1A isoform X1 [K10392]
  kif2c (131532963): kinesin-like protein KIF2C isoform X1 [K10393]
  kif2a (131545799): kinesin-like protein KIF2A isoform X1 [K10393]
  131548564: LOW QUALITY PROTEIN: kinesin-like protein KIF2A [K10393]
  kif3a (131553277): kinesin-like protein KIF3A [K10394]
  kif4 (131528645): kinesin family member 4 isoform X1 [K10395]
  kif5ab (131543039): kinesin heavy chain [K10396; EC 5.6.1.3]
  kif5aa (131547402): kinesin family member 5Aa isoform X1 [K10396; EC 5.6.1.3]
  kif5c (131547495): kinesin heavy chain isoform X1 [K10396; EC 5.6.1.3]
  kif5bb (131551058): kinesin-1 heavy chain isoform X1 [K10396; EC 5.6.1.3]
  kif5ba (131551420): kinesin-1 heavy chain isoform X1 [K10396; EC 5.6.1.3]
  kif6 (131522873): kinesin-like protein KIF6 isoform X1 [K10397]
  kif9 (131544965): kinesin-like protein KIF9 [K10397]
  kif11 (131523733): kinesin-like protein KIF11 [K10398]
  kif15 (131534286): kinesin-like protein KIF15-A isoform X1 [K10400]
  kif18a (131544262): kinesin-like protein KIF18A [K10401]
  kif20ba (131523401): kinesin-like protein KIF20B isoform X1 [K10402]
  kif20a (131529056): LOW QUALITY PROTEIN: kinesin-like protein KIF20A [K10402]
  zgc:56231 (131544933): kinesin-like protein KIF20A isoform X1 [K10402]
  kif20bb (131550718): kinesin-like protein KIF20B isoform X1 [K10402]
  kif22 (131550958): kinesin-like protein KIF22 [K10403]
  kif26ba (131522881): kinesin-like protein KIF26B [K10404]
  kif26ab (131523358): kinesin-like protein KIF26A isoform X1 [K10404]
  kif26bb (131526892): kinesin-like protein KIF26B [K10404]
  kif26aa (131527573): kinesin-like protein KIF26A isoform X1 [K10404]
  kifc1 (131526464): kinesin-like protein KIFC1 isoform X1 [K10405; EC 5.6.1.4]
  si:ch211-257p13.3 (131521885): LOW QUALITY PROTEIN: kinesin-like protein KIFC3 [K10406]
  kifc3 (131524716): kinesin-like protein KIFC3 isoform X1 [K10406]
  klc3 (131520666): kinesin light chain 3 [K10407]
  klc4 (131530533): kinesin light chain 4 isoform X1 [K10407]
  klc2 (131544802): kinesin light chain 2 [K10407]
  klc1b (131551731): kinesin light chain 1b isoform X1 [K10407]
  klc1a (131551922): kinesin light chain 1 isoform X1 [K10407]
  si:dkey-233k19.3 (131521719): dynein axonemal heavy chain 11 isoform X1 [K10408]
  dnah5 (131521756): dynein axonemal heavy chain 5 isoform X1 [K10408]
  dnah12 (131532449): LOW QUALITY PROTEIN: dynein axonemal heavy chain 12 [K10408]
  131533490: dynein axonemal heavy chain 5-like [K10408]
  dnah3 (131533722): dynein axonemal heavy chain 3 isoform X1 [K10408]
  dnah10 (131540682): dynein axonemal heavy chain 10 [K10408]
  dnah6 (131540737): dynein axonemal heavy chain 6 [K10408]
  dnah9l (131542293): dynein axonemal heavy chain 11 [K10408]
  dnah2 (131543974): LOW QUALITY PROTEIN: dynein axonemal heavy chain 2 [K10408]
  dnah7 (131546562): dynein axonemal heavy chain 7 isoform X1 [K10408]
  dnah1 (131549558): dynein axonemal heavy chain 1 isoform X1 [K10408]
  dnah9 (131550866): dynein heavy chain 9, axonemal isoform X1 [K10408]
  131528179: dynein axonemal intermediate chain 1-like [K10409]
  131528304: dynein axonemal intermediate chain 1-like isoform X1 [K10409]
  dnali1 (131521621): axonemal dynein light intermediate polypeptide 1 [K10410]
  dnal1 (131523238): dynein axonemal light chain 1 [K10411]
  dnal4b (131529604): dynein, axonemal, light chain 4b [K10412]
  dnal4a (131534704): dynein, axonemal, light chain 4a [K10412]
  dync1h1 (131523421): LOW QUALITY PROTEIN: cytoplasmic dynein 1 heavy chain 1 [K10413]
  dync2h1 (131554401): dynein cytoplasmic 2 heavy chain 1 isoform X1 [K10414]
  dync1i1 (131522608): cytoplasmic dynein 1 intermediate chain 1 isoform X1 [K10415]
  dync1i1a (131525487): cytoplasmic dynein 1 intermediate chain 1 isoform X1 [K10415]
  dync1i2b (131542194): dynein, cytoplasmic 1, intermediate chain 2a isoform X1 [K10415]
  dync1i2a (131546865): dynein, cytoplasmic 1, intermediate chain 2a isoform X1 [K10415]
  dync1li1 (131525987): cytoplasmic dynein 1 light intermediate chain 1 isoform X1 [K10416]
  dync1li2 (131543932): cytoplasmic dynein 1 light intermediate chain 2 isoform X1 [K10416]
  dync2li1 (131552188): cytoplasmic dynein 2 light intermediate chain 1 isoform X1 [K10417]
  dynll2b (131528633): dynein, light chain, LC8-type 2b [K10418]
  dynll1 (131545713): dynein light chain 1, cytoplasmic isoform X1 [K10418]
  dynll2a (131554428): dynein, light chain, LC8-type 2a [K10418]
  dynlrb2 (131534604): LOW QUALITY PROTEIN: dynein light chain roadblock-type 2 [K10419]
  dynlrb1 (131548950): dynein light chain roadblock-type 1 isoform X1 [K10419]
  131549714: dynein light chain roadblock-type 1-like [K10419]
  131522848: dynein light chain Tctex-type 1/3 [K10420]
  dynlt1b (131538352): dynein light chain Tctex-type 1 [K10420]
  dynlt3 (131549122): dynein light chain Tctex-type 3 [K10420]
  dctn2 (131542765): dynactin subunit 2 [K10424]
  dctn3 (131522209): dynactin subunit 3 [K10425]
  dctn4 (131553634): dynactin subunit 4 isoform X1 [K10426]
  dctn5 (131538012): dynactin subunit 5 [K10427]
  dctn6 (131544050): dynactin subunit 6 isoform X1 [K10428]
  dnai2b (131550969): dynein axonemal intermediate chain 2 [K11143]
  dnai2a (131551132): dynein, axonemal, intermediate chain 2a [K11143]
  cenpe (131524865): LOW QUALITY PROTEIN: centromere-associated protein E [K11498]
  131532469: LOW QUALITY PROTEIN: troponin C, skeletal muscle-like [K12042]
  tnnc2.2 (131532470): troponin C, skeletal muscle [K12042]
  tnni2a.2 (131534470): troponin I type 2a (skeletal, fast), tandem duplicate 2 [K12043]
  tnni2a.1 (131534472): troponin I type 2a (skeletal, fast), tandem duplicate 1 isoform X1 [K12043]
  131534689: troponin I, fast skeletal muscle-like isoform X1 [K12043]
  131534690: troponin I, fast skeletal muscle-like [K12043]
  tnni2b.2 (131544073): troponin I type 2b (skeletal, fast), tandem duplicate 2 isoform X1 [K12043]
  tnni2b.1 (131544074): troponin I type 2b (skeletal, fast), tandem duplicate 1 [K12043]
  tnnt2a (131531557): troponin T type 2a (cardiac) [K12045]
  tnnt2d (131534270): troponin T2d, cardiac [K12045]
  tnnt2c (131539610): troponin T2c, cardiac [K12045]
  tnnt2e (131539622): troponin T2e, cardiac isoform X1 [K12045]
  tnnt2b (131542174): troponin T, cardiac muscle isoforms [K12045]
  tnnt3a (131534133): troponin T type 3a (skeletal, fast) [K12046]
  tnnt3b (131544241): troponin T type 3b (skeletal, fast) isoform X1 [K12046]
  acta2 (131550665): actin, aortic smooth muscle [K12313]
  actc1b (131522880): actin, alpha cardiac muscle 1b [K12314]
  actc1a (131527718): actin, alpha cardiac muscle 1a [K12314]
  actc2 (131527778): actin, alpha, cardiac muscle 2 isoform X1 [K12314]
  acte1 (131533870): beta-actin-like protein 2 [K12314]
  acta1a (131549108): actin alpha 1, skeletal muscle a [K12314]
  acta1b (131552312): actin alpha 1, skeletal muscle b [K12314]
  myo10l1 (131542974): unconventional myosin-X isoform X1 [K12559]
  myo10l3 (131547126): unconventional myosin-X [K12559]
  myo10 (131551288): unconventional myosin-X isoform X1 [K12559]
  myl4 (131537148): myosin light chain 4 isoform X1 [K12750]
  cmlc1 (131540894): cardiac myosin light chain-1 [K12750]
  131540931: myosin light chain 4-like [K12750]
  zgc:163073 (131551467): myosin light chain 4 [K12750]
  zgc:153867 (131532230): myosin light polypeptide 6 isoform X1 [K12751]
  myl6 (131542430): myosin light polypeptide 6 [K12751]
  myl9a (131532385): myosin regulatory light polypeptide 9 [K12755]
  myl9b (131541959): myosin regulatory light polypeptide 9b [K12755]
  myl10 (131548413): myosin regulatory light chain 10 [K12756]
  myl12.2 (131529784): myosin, light chain 12, genome duplicate 2 [K12757]
  myl12.1 (131544155): myosin, light chain 12, genome duplicate 1 [K12757]
  mylpfa (131536198): myosin regulatory light chain 2, skeletal muscle [K12758]
  mylpfb (131550706): myosin regulatory light chain 2, skeletal muscle [K12758]
  stard9 (131523100): stAR-related lipid transfer protein 9 isoform X1 [K16491]
  hook3 (131540284): protein Hook homolog 3 isoform X1 [K16536]
  actr1b (131547998): actin related protein 1B [K16575]
  actr10 (131527468): actin-related protein 10 [K16576]
  bicdl2 (131540093): BICD family-like cargo adapter 2 isoform X1 [K16756]
  bicdl1 (131545672): BICD family-like cargo adapter 1 isoform X1 [K16756]
  si:ch211-235m3.5 (131554031): BICD family-like cargo adapter 1 [K16756]
  kif23 (131524889): LOW QUALITY PROTEIN: kinesin-like protein KIF23 [K17387]
  myo16 (131546815): LOW QUALITY PROTEIN: unconventional myosin-XVI [K17481]
  myh6 (131526903): myosin-6 [K17751]
  131529898: myosin-7-like isoform X1 [K17751]
  myh7 (131529910): myosin-7 [K17751]
  131532810: myosin-7-like [K17751]
  131533691: myosin heavy chain 6/7 [K17751]
  131533692: myosin-7-like isoform X1 [K17751]
  131533694: myosin heavy chain 6/7 [K17751]
  kif13a (131521742): LOW QUALITY PROTEIN: kinesin-like protein KIF13A [K17914]
  kif13ba (131522882): kinesin-like protein KIF13B isoform X1 [K17914]
  kif13bb (131526560): kinesin-like protein KIF13B isoform X1 [K17914]
  kif14 (131530756): kinesin-like protein KIF14 [K17915]
  kif16ba (131540290): kinesin-like protein KIF16B isoform X1 [K17916]
  kif16bb (131551855): uncharacterized protein kif16bb isoform X1 [K17916]
  kif25 (131526515): kinesin-like protein KIF25 isoform X1 [K18627]
  kif7 (131544761): kinesin-like protein kif7 isoform X1 [K18806]
  kif3b (131531946): kinesin-like protein KIF3B [K20196]
  kif3cb (131522701): kinesin family member 3Cb [K20197]
  131527616: kinesin-like protein KIF3C [K20197]
  kif17 (131549789): kinesin-like protein KIF17 isoform X1 [K20198]
  myo7bb (131520778): unconventional myosin-VIIb [K21868]
  myo7ba (131542666): unconventional myosin-VIIa [K21868]
  kif21a (131534285): kinesin-like protein KIF21A isoform X1 [K24185]
  131538938: kinesin-like protein KIF21A isoform X1 [K24185]
  kif21b (131549157): kinesin-like protein KIF21B isoform X1 [K24185]
  131526431: myosin heavy chain, fast skeletal muscle-like [K24220]
  131530105: myosin heavy chain, fast skeletal muscle-like [K24220]
  131530107: myosin heavy chain, fast skeletal muscle-like [K24220]
  131530108: myosin heavy chain, fast skeletal muscle-like [K24220]
  131530109: myosin heavy chain, fast skeletal muscle-like [K24220]
  myh7bb (131532142): LOW QUALITY PROTEIN: myosin-7 [K24220]
  131533985: myosin heavy chain, fast skeletal muscle-like [K24220]
  131535101: myosin heavy chain, fast skeletal muscle-like [K24220]
  131536585: myosin heavy chain, fast skeletal muscle [K24220]
  131536641: myosin heavy chain, fast skeletal muscle-like [K24220]
  131540592: myosin heavy chain, fast skeletal muscle-like [K24220]
  myhb (131542102): myosin heavy chain, fast skeletal muscle [K24220]
  131542103: myosin heavy chain, fast skeletal muscle-like [K24220]
  131548188: myosin heavy chain, fast skeletal muscle-like [K24220]
  myh7ba (131548987): myosin, heavy chain 7B, cardiac muscle, beta a isoform X1 [K24220]
  dnai3 (131532028): dynein axonemal intermediate chain 3 [K24722]
  dnai4 (131542442): dynein axonemal intermediate chain 4 [K24723]
  kifap3a (131527396): kinesin-associated protein 3 [K25388]
  kifap3b (131553178): kinesin-associated protein 3 [K25388]
  131521699: dynein light chain Tctex-type 4 isoform X1 [K25420]
  dynlt5 (131527952): dynein light chain Tctex-type 5 [K25421]
  131541102: unconventional myosin-XIX [K25838]
  si:dkey-26i13.8 (131541732): kinesin-like protein KIF19 isoform X1 [K26157]
  kif19 (131551365): kinesin-like protein KIF19 [K26157]
